Pentose phosphate pathway in Ciona intestinalis

Class: Carbohydrate degradation. Proteins placed by automatic annotation (unreviewed entries).

Sub-pathway: D-ribose 5-phosphate from D-ribulose 5-phosphate (non-oxidative stage)
Step 1 of 1: ribose-5-phosphate isomerase (EC 5.3.1.6). Genes: LOC100185905 (F6QWW6)
  aldehydo-D-ribose 5-phosphate = D-ribulose 5-phosphate [RHEA:14657]

Sub-pathway: D-glyceraldehyde 3-phosphate and beta-D-fructose 6-phosphate from D-ribose 5-phosphate and D-xylulose 5-phosphate (non-oxidative stage)
Step 2 of 3: transaldolase (EC 2.2.1.2). Genes: LOC100176649 (F6XMM6)
  D-sedoheptulose 7-phosphate + D-glyceraldehyde 3-phosphate = D-erythrose 4-phosphate + beta-D-fructose 6-phosphate [RHEA:17053]

Sub-pathway: D-ribulose 5-phosphate from D-glucose 6-phosphate (oxidative stage)
Step 1 of 3: glucose-6-phosphate dehydrogenase (NADP(+)) (EC 1.1.1.49); glucose-6-phosphate dehydrogenase [NAD(P)(+)] (EC 1.1.1.363). Genes: ENSCING00000003661.3 (F7AX62)
  D-glucose 6-phosphate + NADP(+) = 6-phospho-D-glucono-1,5-lactone + NADPH + H(+) [RHEA:15841]
Step 2 of 3: 6-phosphogluconolactonase (EC 3.1.1.31). Genes: ENSCING00000020916.1 (F7ANQ7)
  6-phospho-D-glucono-1,5-lactone + H2O = 6-phospho-D-gluconate + H(+) [RHEA:12556]
Step 3 of 3: phosphogluconate dehydrogenase (NADP(+)-dependent, decarboxylating) (EC 1.1.1.44). Genes: ENSCING00000007583.3 (F7A3K2)
  6-phospho-D-gluconate + NADP(+) = D-ribulose 5-phosphate + CO2 + NADPH [RHEA:10116]
